5-phospho-alpha-D-ribose 1-diphosphate biosynthesis in Propionicimonas paludicola

Class: Metabolic intermediate biosynthesis. Proteins placed by automatic annotation (unreviewed entries).

Sub-pathway: 5-phospho-alpha-D-ribose 1-diphosphate from D-ribose 5-phosphate (route I)
Step 1 of 1: ribose-phosphate diphosphokinase (EC 2.7.6.1). Genes: prs (ATK74_1963, A0A2A9CTL1)
  D-ribose 5-phosphate + ATP = 5-phospho-alpha-D-ribose 1-diphosphate + AMP + H(+) [RHEA:15609]
